Organism: Modestobacter muralis. Proteins placed by automatic annotation (unreviewed entries).

Member: glycerol-3-phosphate dehydrogenase [NAD(P)(+)] (EC 1.1.1.94); glycerol-3-phosphate dehydrogenase (NAD(+)) (EC 1.1.1.8). Genes: gpsA (GCU67_15765, A0A6P0EXI2)
  sn-glycerol 3-phosphate + NAD(+) = dihydroxyacetone phosphate + NADH + H(+) [RHEA:11092]
  sn-glycerol 3-phosphate + NADP(+) = dihydroxyacetone phosphate + NADPH + H(+) [RHEA:11096]

Pathway: glycerophospholipid metabolism (membrane lipid metabolism) in Modestobacter muralis.
